Aminobenzoate degradation in Erwinia sp. (strain Ejp617)
Subsystem of Path2Models BMID000000142661, a genome-scale metabolic model of Erwinia sp. (strain Ejp617). It holds 6 reactions and 6 genes.
The model assigns no subsystems; reactions are grouped by the KEGG pathway of their KEGG reaction, so a group may be only a fragment of its pathway. Arrows are two-way because the pipeline did not curate directions.

- H2O + crotonoyl-CoA(4-) ⇌ (S)-3-hydroxybutanoyl-CoA(4-) in the intracellular. (S)-3-Hydroxybutanoyl-CoA hydro-lyase (EC 4.2.1.-, 4.2.1.116, 4.2.1.17, 4.2.1.55), encoded by EJP617_14310 or EJP617_34880.
- H2O + 4-nitrophenyl phosphate ⇌ H(+) + 4-nitrophenolate + phosphate in the intracellular. 4-Nitrophenyl phosphate phosphohydrolase (EC 3.1.3.1, 3.1.3.2, 3.1.3.41), encoded by EJP617_31900.
- H2O + Benzoyl phosphate ⇌ 2 H(+) + benzoate + phosphate in the intracellular. Benzoyl phosphate phosphohydrolase (EC 3.6.1.7), encoded by EJP617_24980.
- H2O + 3,4-dihydroxybenzoate + formaldehyde + NAD(+) ⇌ H(+) + NADH(2-) + dioxygen + vanillate in the intracellular. vanillate:oxygen oxidoreductase (demethylating) (EC 1.14.13.82), encoded by EJP617_10300 or EJP617_10310.
- H(+) + cob(I)alamin + vanillate ⇌ 3,4-dihydroxybenzoate + Methylcobalamin in the intracellular. R07668 (EC 2.1.1.-), encoded by EJP617_10300 or EJP617_10310.
- 3,4-dihydroxybenzoate + 5-methyltetrahydrofolate(2-) ⇌ (6S)-5,6,7,8-tetrahydrofolate + vanillate in the intracellular. RXN-2.c (EC 2.1.1.-), encoded by EJP617_10300 or EJP617_10310.

Genes: EJP617_14310, EJP617_34880, EJP617_31900, EJP617_10300, EJP617_10310, EJP617_24980